Organism: Physcomitrium patens
Source: MapMan bin assignment (PLAZA 5.0)

Endoribonuclease (4):
- LOC112285952 (nuclear transport factor 2)
- LOC112278034 (nuclear transport factor 2)
- LOC112276646 (nuclear transport factor 2)
- LOC112277792 (nuclear transport factor 2)

Regulatory factor (17):
Pp3c19_40, Pp3c2_38390, Pp3c5_14090, Pp3c1_43090, Pp3c16_26120, Pp3c6_13600, Pp3c27_8510, Pp3c6_30060, Pp3c4_32400, Pp3c5_29008, Pp3c20_23770, Pp3c25_15482, Pp3c2_38350, LOC112282716, Pp3c6_13660, Pp3c26_15560, Pp3c13_50

Regulatory factor (2):
- LOC112279194 (oligouridylate-binding protein 1)
- Pp3c2_9144

Regulatory factor (3):
- LOC112281247 (polyadenylate-binding protein RBP47B')
- Pp3c12_10960
- Pp3c12_10910

Ribonuclease (1):
LOC112289602

MapMan bin: RNA processing > mRNA sequestration
Identifier: 16.8
Parent bin: RNA processing
Child terms with annotated genes: RNA processing > mRNA sequestration > mRNA endoribonuclease (G3BP) (4); RNA processing > mRNA sequestration > mRNA-binding regulatory factor (TZF) (17); RNA processing > mRNA sequestration > mRNA-binding regulatory factor (UBP1) (2); RNA processing > mRNA sequestration > mRNA-binding regulatory factor (RBP45/47) (3); RNA processing > mRNA sequestration > ribonuclease (TSN) (1)
